Organism: Schrenkiella parvula
Source: MapMan bin assignment (PLAZA 5.0)

Genes assigned to this bin (2):
- Sp5g02850
- SpUn0080_0030

MapMan bin: Photosynthesis > photophosphorylation > photosystem II > assembly > protein-folding catalyst (FKBP20-2)
Identifier: 1.1.1.3.26
Parent bin: Photosynthesis > photophosphorylation > photosystem II > assembly
